Organism: Microbispora triticiradicis. Proteins placed by automatic annotation (unreviewed entries).

Other members. Genes: FED44_23690 (A0A5R8YS48), FED44_16035 (A0A5R8Z1Y7)

Pathway: UDP-alpha-D-xylose biosynthesis (nucleotide-sugar biosynthesis) in Microbispora triticiradicis.
